A KEGG organism pathway
Organism: Moritella viscosa (Prokaryotes > Bacteria > other Gammaproteobacteria > Moritella)
Genes are placed on KEGG's reference pathway by orthology. The organism may not use every step.

## Reaction sequence 1
1) L-Aspartate => Iminoaspartate. L-Aspartate + Oxygen <=> Iminoaspartate + Hydrogen peroxide (R00481, EC 1.4.3.16). Catalysed by L-aspartate oxidase: nadB (MVIS_0419).
2) Iminoaspartate => Quinolinate. Quinolinate + 2 H2O + Orthophosphate <=> Iminoaspartate + Glycerone phosphate (R04292, EC 2.5.1.72). Catalysed by quinolinate synthase: nadA (MVIS_3076).
3) Quinolinate => Nicotinate D-ribonucleotide. Nicotinate D-ribonucleotide + Diphosphate + CO2 <=> Quinolinate + 5-Phospho-alpha-D-ribose 1-diphosphate (R03348, EC 2.4.2.19). Catalysed by nicotinate-nucleotide pyrophosphorylase (carboxylating): nadC (MVIS_4169).
4) Nicotinate D-ribonucleotide <=> Deamino-NAD+. ATP + Nicotinate D-ribonucleotide <=> Diphosphate + Deamino-NAD+ (R03005, EC 2.7.7.18). Catalysed by nicotinate-nucleotide adenylyltransferase: nadD (MVIS_0585).
5) Deamino-NAD+ => NAD+. ATP + Deamino-NAD+ + Ammonia <=> AMP + Diphosphate + NAD+ (R00189, EC 6.3.1.5). Catalysed by NAD+ synthase: nadE (MVIS_0015).

## Further reactions
- Nicotinate D-ribonucleotide => Nicotinate D-ribonucleoside. Nicotinate D-ribonucleotide + H2O <=> Nicotinate D-ribonucleoside + Orthophosphate (R03346, EC 3.1.3.5). Catalysed by 5'-nucleotidase: MVIS_2216; 5'/3'-nucleotidase: MVIS_2162; 5'-nucleotidase / UDP-sugar diphosphatase: nutA (MVIS_3717), nutA (MVIS_3721).
- Nicotinate D-ribonucleoside <=> Nicotinate. Nicotinate D-ribonucleoside + Orthophosphate <=> Nicotinate + alpha-D-Ribose 1-phosphate + H+ (R02295, EC 2.4.2.1). Catalysed by purine-nucleoside phosphorylase: deoD (MVIS_3800).
- Deamino-NAD+ => Nicotinate D-ribonucleotide. Deamino-NAD+ + H2O <=> AMP + Nicotinate D-ribonucleotide (R03004, EC 3.6.1.22, 3.6.1.9). Catalysed by NAD+ diphosphatase: MVIS_1095; nucleoside triphosphate diphosphatase: mazG (MVIS_0434).
- NAD+ => Nicotinamide D-ribonucleotide. NAD+ + H2O <=> AMP + Nicotinamide D-ribonucleotide (R00103, EC 3.6.1.22, 3.6.1.9). Catalysed by NAD+ diphosphatase: MVIS_1095; nucleoside triphosphate diphosphatase: mazG.
- Nicotinamide D-ribonucleotide <=> NAD+. ATP + Nicotinamide D-ribonucleotide <=> Diphosphate + NAD+ (R00137, EC 2.7.7.18). Catalysed by nicotinate-nucleotide adenylyltransferase: nadD.
- NAD+ => NADP+. ATP + NAD+ <=> ADP + NADP+ (R00104, EC 2.7.1.23). Catalysed by NAD+ kinase: MVIS_3694.
- NAD+ => Nicotinamide. NAD+ + Histone N6-acetyl-L-lysine + H2O <=> Nicotinamide + Histone-L-lysine + O-Acetyl-ADP-ribose + H+ (R10633, EC 2.3.1.286). Catalysed by NAD-dependent protein deacetylase/lipoamidase: npdA (MVIS_2260).
- NAD+ => Nicotinamide. NAD+ + Protein N6-acetyl-L-lysine + H2O <=> Nicotinamide + Protein lysine + O-Acetyl-ADP-ribose + H+ (R10634, EC 2.3.1.286). Catalysed by NAD-dependent protein deacetylase/lipoamidase: npdA.
- NAD+ <=> NADP+. NADPH + NAD+ + H+ <=> NADP+ + NADH + H+ (R13176, EC 7.1.1.1). Catalysed by proton-translocating NAD(P)+ transhydrogenase subunit alpha: pntA (MVIS_1651); proton-translocating NAD(P)+ transhydrogenase subunit beta: pntB (MVIS_1652).
- Nicotinamide D-ribonucleotide => Nicotinamide-beta-riboside. Nicotinamide D-ribonucleotide + H2O <=> Nicotinamide-beta-riboside + Orthophosphate (R02323, EC 3.1.3.5). Catalysed by 5'-nucleotidase: MVIS_2216; 5'/3'-nucleotidase: MVIS_2162; 5'-nucleotidase / UDP-sugar diphosphatase: nutA.
- Nicotinamide-beta-riboside <=> Nicotinamide. Nicotinamide-beta-riboside + Orthophosphate <=> Nicotinamide + alpha-D-Ribose 1-phosphate (R02294, EC 2.4.2.1). Catalysed by purine-nucleoside phosphorylase: deoD.

The pathway described above: Nicotinate and nicotinamide metabolism - Moritella viscosa
KEGG pathway mvs00760
Class: Metabolism > Metabolism of cofactors and vitamins

## Modules complete in this genome
- NAD biosynthesis, aspartate => quinolinate => NAD (M00115)
